O-Antigen repeat unit biosynthesis - Marinobacter adhaerens
KEGG pathway mad00542
Organism: Marinobacter adhaerens (Prokaryotes > Bacteria > other Gammaproteobacteria > Marinobacter)
Derived from the reference map by orthology, which does not show that the pathway is active here.
Class: Metabolism > Glycan biosynthesis and metabolism

O-antigen is a repetitive glycan polymer synthesized as the most variable part in the lipopolysaccharide (LPS) biosynthesis (map00541). Structural diversity of O-antigen repeat units results from genetic diversity as summarized here for completely sequenced Escherichia coli genomes, many of which are for pathogenic strains.

Genes:
  HP15_p187g72: undecaprenyl-phosphate alpha-N-acetylglucosaminyl 1-phosphatetransferase [K02851; EC 2.7.8.33, 2.7.8.35]
